A KEGG organism pathway
Organism: Scleropages formosus (Asian bonytongue) (Eukaryotes > Animals > Fishes > other Teleostei)
Projected from a reference pathway through KEGG orthologs, so not all of it need apply to this organism.

Reaction sequence 1
(1) Propanoyl-CoA => (S)-Methylmalonyl-CoA. ATP + Propanoyl-CoA + HCO3- <=> ADP + Orthophosphate + (S)-Methylmalonyl-CoA (R01859, EC 6.4.1.3). Catalysed by propionyl-CoA carboxylase alpha subunit: pcca (108930047); propionyl-CoA carboxylase beta subunit: pccb (108935141).
(2) (S)-Methylmalonyl-CoA <=> (R)-Methylmalonyl-CoA. (R)-Methylmalonyl-CoA <=> (S)-Methylmalonyl-CoA (R02765, EC 5.1.99.1). Catalysed by methylmalonyl-CoA/ethylmalonyl-CoA epimerase: mcee (108931154).
(3) (R)-Methylmalonyl-CoA <=> Succinyl-CoA (R00833, EC 5.4.99.2). Catalysed by methylmalonyl-CoA mutase: mmut (108929215).

Reaction sequence 2 (genes listed for only part of it)
(1) Propanoyl-CoA <=> Propenoyl-CoA. Electron-transferring flavoprotein + Propanoyl-CoA <=> Reduced electron-transferring flavoprotein + Propenoyl-CoA (R04432, EC 1.3.8.1). Catalysed by butyryl-CoA dehydrogenase: acads (108930016). Alternatively: Propanoyl-CoA + Oxygen <=> Propenoyl-CoA + Hydrogen peroxide (R12356, EC 1.3.3.6). Catalysed by acyl-CoA oxidase: acox1 (108940037), acox3 (108938686).
(2) Propenoyl-CoA <=> 3-Hydroxypropionyl-CoA. 3-Hydroxypropionyl-CoA <=> Propenoyl-CoA + H2O (R03045, EC 4.2.1.17). Catalysed by enoyl-CoA hydratase: echs1 (108942687); enoyl-CoA hydratase / 3-hydroxyacyl-CoA dehydrogenase / 3,2-trans-enoyl-CoA isomerase: ehhadh (108928073); enoyl-CoA hydratase / long-chain 3-hydroxyacyl-CoA dehydrogenase: 108922328, hadhaa (108929107).
(3) 3-Hydroxypropionyl-CoA => 3-Hydroxypropanoate. 3-Hydroxypropanoate + CoA <=> 3-Hydroxypropionyl-CoA + H2O (R03158, EC 3.1.2.4). Catalysed by 3-hydroxyisobutyryl-CoA hydrolase: hibch (108924305).
(4) 3-Hydroxypropanoate <=> 3-Oxopropanoate. Reaction R01608. No gene is listed for this step.
(5) 3-Oxopropanoate => Acetyl-CoA. 3-Oxopropanoate + CoA + NAD+ <=> Acetyl-CoA + CO2 + NADH + H+ (R00705, EC 1.2.1.18, 1.2.1.27). Catalysed by malonate-semialdehyde dehydrogenase (acetylating) / methylmalonate-semialdehyde dehydrogenase: aldh6a1 (108941490). Alternatively: 3-Oxopropanoate + CoA + NADP+ <=> Acetyl-CoA + CO2 + NADPH + H+ (R00706, EC 1.2.1.18). Catalysed by malonate-semialdehyde dehydrogenase (acetylating) / methylmalonate-semialdehyde dehydrogenase: aldh6a1.

Further reactions
  Propanoyl-CoA <=> Propionyladenylate. Propionyladenylate + CoA <=> AMP + Propanoyl-CoA (R00926, EC 6.2.1.1, 6.2.1.17). Catalysed by acetyl-CoA synthetase: acss1 (108918116), acss2l (108930076), acss2 (108925652); propionyl-CoA synthetase: acss3 (108936493).
  Propionyladenylate <=> Propanoate. ATP + Propanoate <=> Diphosphate + Propionyladenylate (R01354, EC 6.2.1.1, 6.2.1.17). Catalysed by acetyl-CoA synthetase: acss1, acss2l, acss2; propionyl-CoA synthetase: acss3.
  Thiamin diphosphate + 2-Oxobutanoate => 2-(alpha-Hydroxypropyl)thiamine diphosphate. 2-Oxobutanoate + Thiamin diphosphate <=> 2-(alpha-Hydroxypropyl)thiamine diphosphate + CO2 (R10996, EC 1.2.4.4). Catalysed by 2-oxoisovalerate dehydrogenase E1 component subunit alpha: bckdha (108924819); 2-oxoisovalerate dehydrogenase E1 component subunit beta: bckdhb (108937150).
  2-(alpha-Hydroxypropyl)thiamine diphosphate + Enzyme N6-(lipoyl)lysine <=> Enzyme N6-(S-propyldihydrolipoyl)lysine + Thiamin diphosphate (R10997, EC 1.2.4.4). Catalysed by 2-oxoisovalerate dehydrogenase E1 component subunit alpha: bckdha; 2-oxoisovalerate dehydrogenase E1 component subunit beta: bckdhb.
  Enzyme N6-(S-propyldihydrolipoyl)lysine => Enzyme N6-(dihydrolipoyl)lysine + Propanoyl-CoA. Propanoyl-CoA + Enzyme N6-(dihydrolipoyl)lysine <=> CoA + Enzyme N6-(S-propyldihydrolipoyl)lysine (R10998, EC 2.3.1.168). Catalysed by 2-oxoisovalerate dehydrogenase E2 component (dihydrolipoyl transacylase): dbt (108919081), 108935009.
  Enzyme N6-(dihydrolipoyl)lysine => Enzyme N6-(lipoyl)lysine. Enzyme N6-(dihydrolipoyl)lysine + NAD+ <=> Enzyme N6-(lipoyl)lysine + NADH + H+ (R07618, EC 1.8.1.4). Catalysed by dihydrolipoyl dehydrogenase: dld (108918628).
  beta-Alanine <=> 3-Oxopropanoate. beta-Alanine + 2-Oxoglutarate <=> 3-Oxopropanoate + L-Glutamate (R00908, EC 2.6.1.19). Catalysed by 4-aminobutyrate aminotransferase / (S)-3-amino-2-methylpropionate transaminase: abat (108935852).
  Acetyl-CoA => Malonyl-CoA. ATP + Acetyl-CoA + HCO3- <=> ADP + Orthophosphate + Malonyl-CoA (R00742, EC 6.4.1.2). Catalysed by acetyl-CoA carboxylase / biotin carboxylase 2: acacb (108932552); acetyl-CoA carboxylase / biotin carboxylase 1: acaca (108921661).
  Malonyl-CoA => Acetyl-CoA. Malonyl-CoA <=> Acetyl-CoA + CO2 (R00233, EC 4.1.1.9). Catalysed by malonyl-CoA decarboxylase: mlycd (108918939).
  (S)-Methylmalonyl-CoA => Propanoyl-CoA. (S)-Methylmalonyl-CoA <=> Propanoyl-CoA + CO2 (R00923, EC 4.1.1.-). Catalysed by ethylmalonyl-CoA/methylmalonyl-CoA decarboxylase: echdc1 (108937328).
  (S)-Methylmalonate semialdehyde => Propanoyl-CoA. (S)-Methylmalonate semialdehyde + CoA + NAD+ <=> Propanoyl-CoA + CO2 + NADH + H+ (R00935, EC 1.2.1.27). Catalysed by malonate-semialdehyde dehydrogenase (acetylating) / methylmalonate-semialdehyde dehydrogenase: aldh6a1.
  Succinate <=> Succinyl-CoA. GTP + Succinate + CoA <=> GDP + Orthophosphate + Succinyl-CoA (R00432, EC 6.2.1.4). Catalysed by succinyl-CoA synthetase alpha subunit: suclg1 (108924517); succinyl-CoA synthetase beta subunit: sucla2 (108926905), suclg2 (108923443).
  2-Hydroxybutanoic acid <=> 2-Oxobutanoate. 2-Hydroxybutanoic acid + NAD+ <=> 2-Oxobutanoate + NADH + H+ (R01000, EC 1.1.1.27). Catalysed by L-lactate dehydrogenase: 108934693, ldhba (108931619), 108941300, ldha (108942318).

Compounds on the reference map, across all species
Acetyl-CoA; Succinate; Thiamin diphosphate; Malonyl-CoA; Succinyl-CoA; beta-Alanine; Propanoyl-CoA; 2-Oxobutanoate; Glycerone phosphate; Propanoate; (S)-Lactate; 3-Oxopropanoate; (S)-Lactaldehyde; Propanal; Acrylic acid; Methylglyoxal; Propane-1,2-diol; (S)-Methylmalonyl-CoA; Propynoate; Lactoyl-CoA; Propenoyl-CoA; 3-Hydroxypropanoate; (R)-Methylmalonyl-CoA; Methylmalonate; 2-Methylcitrate; beta-Alanyl-CoA; Propanoyl phosphate; (Z)-But-2-ene-1,2,3-tricarboxylate; (2S,3R)-3-Hydroxybutane-1,2,3-tricarboxylate; Hydroxyacetone; 3-Hydroxypropionyl-CoA; Propane-1-ol; Propionyladenylate; 2-Hydroxybutanoic acid; 3-Oxopropionyl-CoA; (S)-Methylmalonate semialdehyde; Enzyme N6-(lipoyl)lysine; Enzyme N6-(dihydrolipoyl)lysine; 2-(alpha-Hydroxypropyl)thiamine diphosphate; Enzyme N6-(S-propyldihydrolipoyl)lysine; 2-Methyl-trans-aconitate

Name of this pathway: Propanoate metabolism - Scleropages formosus (Asian bonytongue)
KEGG pathway sfm00640
Class: Metabolism > Carbohydrate metabolism

Modules complete in this genome
  Propanoyl-CoA metabolism, propanoyl-CoA => succinyl-CoA (M00741)

Related pathways
  Glycolysis / Gluconeogenesis; Citrate cycle (TCA cycle); Glycine, serine and threonine metabolism; Cysteine and methionine metabolism; Valine, leucine and isoleucine degradation; beta-Alanine metabolism; Pyruvate metabolism; Pantothenate and CoA biosynthesis
